# Primary bile acid biosynthesis - Buceros rhinoceros silvestris (rhinoceros hornbill)
KEGG pathway brhi00120
Organism: Buceros rhinoceros silvestris (rhinoceros hornbill) (Eukaryotes > Animals > Birds > other Telluraves)
Projected from a reference pathway through KEGG orthologs, so not all of it need apply to this organism.
Class: Metabolism > Lipid metabolism

Bile acids are steroid carboxylic acids derived from cholesterol in vertebrates. The primary bile acids, cholic acid and chenodeoxycholic acid, are synthesized in the liver and conjugated with taurine or glycine before secretion via bile into the intestine. The conversion from cholesterol to cholic and chenodeoxycholic acids involves four steps: 1) the initiation of synthesis by 7alpha-hydroxylation of sterol precursors, 2) further modifications to the ring structures, 3) side-chain oxidation and shortening (cleavage) by three carbons, and 4) conjugation of the bile acid with taurine or glycine.

beta-Oxidation, peroxisome, tri/dihydroxycholestanoyl-CoA => choloyl/chenodeoxycholoyl-CoA (module M00862, complete in this genome):
Step 1: (25S)-3alpha,7alpha,12alpha-Trihydroxy-5beta-cholestan-26-oyl-CoA => (24E)-3alpha,7alpha,12alpha-Trihydroxy-5beta-cholest-24-enoyl-CoA. (25S)-3alpha,7alpha,12alpha-Trihydroxy-5beta-cholestan-26-oyl-CoA + Acceptor <=> (24E)-3alpha,7alpha,12alpha-Trihydroxy-5beta-cholest-24-enoyl-CoA + Reduced acceptor (R08735, EC 1.17.99.3). Catalysed by 3alpha,7alpha,12alpha-trihydroxy-5beta-cholestanoyl-CoA 24-hydroxylase: ACOX2 (104496268).
Step 2: (24E)-3alpha,7alpha,12alpha-Trihydroxy-5beta-cholest-24-enoyl-CoA => (24R,25R)-3alpha,7alpha,12alpha,24-Tetrahydroxy-5beta-cholestanoyl-CoA. (24R,25R)-3alpha,7alpha,12alpha,24-Tetrahydroxy-5beta-cholestanoyl-CoA <=> (24E)-3alpha,7alpha,12alpha-Trihydroxy-5beta-cholest-24-enoyl-CoA + H2O (R04813, EC 4.2.1.107). Catalysed by (3R)-3-hydroxyacyl-CoA dehydrogenase / 3a,7a,12a-trihydroxy-5b-cholest-24-enoyl-CoA hydratase / enoyl-CoA hydratase 2: HSD17B4 (104495883).
Step 3: (24R,25R)-3alpha,7alpha,12alpha,24-Tetrahydroxy-5beta-cholestanoyl-CoA => 3alpha,7alpha,12alpha-Trihydroxy-5beta-24-oxocholestanoyl-CoA. (24R,25R)-3alpha,7alpha,12alpha,24-Tetrahydroxy-5beta-cholestanoyl-CoA + NAD+ <=> 3alpha,7alpha,12alpha-Trihydroxy-5beta-24-oxocholestanoyl-CoA + NADH + H+ (R04812, EC 1.1.1.-). Catalysed by (3R)-3-hydroxyacyl-CoA dehydrogenase / 3a,7a,12a-trihydroxy-5b-cholest-24-enoyl-CoA hydratase / enoyl-CoA hydratase 2: HSD17B4.
Step 4: 3alpha,7alpha,12alpha-Trihydroxy-5beta-24-oxocholestanoyl-CoA => Choloyl-CoA. Propanoyl-CoA + Choloyl-CoA <=> CoA + 3alpha,7alpha,12alpha-Trihydroxy-5beta-24-oxocholestanoyl-CoA (R03719, EC 2.3.1.176). Catalysed by sterol carrier protein 2: 104487977.
Step 5: New starting compound: (25S)-3alpha,7alpha-Dihydroxy-5beta-cholestanoyl-CoA => (24E)-3alpha,7alpha-Dihydroxy-5beta-cholest-24-enoyl-CoA. (25S)-3alpha,7alpha-Dihydroxy-5beta-cholestanoyl-CoA + Acceptor <=> (24E)-3alpha,7alpha-Dihydroxy-5beta-cholest-24-enoyl-CoA + Reduced acceptor (R08740, EC 1.17.99.3). Catalysed by 3alpha,7alpha,12alpha-trihydroxy-5beta-cholestanoyl-CoA 24-hydroxylase: ACOX2.
Step 6: (24E)-3alpha,7alpha-Dihydroxy-5beta-cholest-24-enoyl-CoA => (24R,25R)-3alpha,7alpha,24-Trihydroxy-5beta-cholestanoyl-CoA. (24E)-3alpha,7alpha-Dihydroxy-5beta-cholest-24-enoyl-CoA + H2O <=> (24R,25R)-3alpha,7alpha,24-Trihydroxy-5beta-cholestanoyl-CoA (R04809, EC 4.2.1.107). Catalysed by (3R)-3-hydroxyacyl-CoA dehydrogenase / 3a,7a,12a-trihydroxy-5b-cholest-24-enoyl-CoA hydratase / enoyl-CoA hydratase 2: HSD17B4.
Step 7: (24R,25R)-3alpha,7alpha,24-Trihydroxy-5beta-cholestanoyl-CoA => 3alpha,7alpha-Dihydroxy-5beta-24-oxocholestanoyl-CoA. (24R,25R)-3alpha,7alpha,24-Trihydroxy-5beta-cholestanoyl-CoA + NAD+ <=> 3alpha,7alpha-Dihydroxy-5beta-24-oxocholestanoyl-CoA + NADH + H+ (R04810, EC 1.1.1.-). Catalysed by (3R)-3-hydroxyacyl-CoA dehydrogenase / 3a,7a,12a-trihydroxy-5b-cholest-24-enoyl-CoA hydratase / enoyl-CoA hydratase 2: HSD17B4.
Step 8: 3alpha,7alpha-Dihydroxy-5beta-24-oxocholestanoyl-CoA => Chenodeoxycholoyl-CoA. Propanoyl-CoA + Chenodeoxycholoyl-CoA <=> CoA + 3alpha,7alpha-Dihydroxy-5beta-24-oxocholestanoyl-CoA (R04811, EC 2.3.1.176). Catalysed by sterol carrier protein 2: 104487977.

Bile acid biosynthesis, cholesterol => cholate/chenodeoxycholate (module M00104, partly present):
Step 1: Cholesterol => 7alpha-Hydroxycholesterol. Cholesterol + Oxygen + [Reduced NADPH---hemoprotein reductase] <=> 7alpha-Hydroxycholesterol + [Oxidized NADPH---hemoprotein reductase] + H2O (R01463, EC 1.14.14.23). Catalysed by cholesterol 7alpha-monooxygenase: 104499095.
Step 2: 7alpha-Hydroxycholesterol => 7alpha-Hydroxycholest-4-en-3-one. 7alpha-Hydroxycholesterol + NAD+ <=> 7alpha-Hydroxycholest-4-en-3-one + NADH + H+ (R04263, EC 1.1.1.181). Catalysed by cholest-5-ene-3beta,7alpha-diol 3beta-dehydrogenase: 104494633.
Step 3: 7alpha-Hydroxycholest-4-en-3-one => 4-Cholesten-7alpha,12alpha-diol-3-one. 7alpha-Hydroxycholest-4-en-3-one + [Reduced NADPH---hemoprotein reductase] + Oxygen <=> 4-Cholesten-7alpha,12alpha-diol-3-one + [Oxidized NADPH---hemoprotein reductase] + H2O (R04826, EC 1.14.14.139). Catalysed by sterol 12-alpha-hydroxylase: 104500507.
Step 4: 4-Cholesten-7alpha,12alpha-diol-3-one => 7alpha,12alpha-Dihydroxy-5beta-cholestan-3-one. 7alpha,12alpha-Dihydroxy-5beta-cholestan-3-one + NADP+ <=> 4-Cholesten-7alpha,12alpha-diol-3-one + NADPH + H+ (R04823, EC 1.3.1.3). Catalysed by 3-oxo-5-beta-steroid 4-dehydrogenase: 104493045.
Step 5: 7alpha,12alpha-Dihydroxy-5beta-cholestan-3-one => 3alpha,7alpha,12alpha-Trihydroxy-5beta-cholestane. Reaction R04824 or R04825. No gene is listed for this step.
Step 6: 3alpha,7alpha,12alpha-Trihydroxy-5beta-cholestane => 3alpha,7alpha,12alpha,26-Tetrahydroxy-5beta-cholestane. Reaction R04807. No gene is listed for this step.
Step 7: 3alpha,7alpha,12alpha,26-Tetrahydroxy-5beta-cholestane => 3alpha,7alpha,12alpha-Trihydroxy-5beta-cholestan-26-al. Reaction R08759. No gene is listed for this step.
Step 8: 3alpha,7alpha,12alpha-Trihydroxy-5beta-cholestan-26-al => 3alpha,7alpha,12alpha-Trihydroxy-5beta-cholestanoate. Reaction R08761. No gene is listed for this step.
Step 9: 3alpha,7alpha,12alpha-Trihydroxy-5beta-cholestanoate => (25R)-3alpha,7alpha,12alpha-Trihydroxy-5beta-cholestan-26-oyl-CoA. Reaction R08733. No gene is listed for this step.
Step 10: (25R)-3alpha,7alpha,12alpha-Trihydroxy-5beta-cholestan-26-oyl-CoA <=> (25S)-3alpha,7alpha,12alpha-Trihydroxy-5beta-cholestan-26-oyl-CoA (R08734, EC 5.1.99.4). Catalysed by alpha-methylacyl-CoA racemase: AMACR (104492481).
Step 11: (25S)-3alpha,7alpha,12alpha-Trihydroxy-5beta-cholestan-26-oyl-CoA => (24E)-3alpha,7alpha,12alpha-Trihydroxy-5beta-cholest-24-enoyl-CoA. Reaction R08735 (ACOX2), as in step 1 of module M00862.
Step 12: (24E)-3alpha,7alpha,12alpha-Trihydroxy-5beta-cholest-24-enoyl-CoA => (24R,25R)-3alpha,7alpha,12alpha,24-Tetrahydroxy-5beta-cholestanoyl-CoA. Reaction R04813 (HSD17B4), as in step 2 of module M00862.
Step 13: (24R,25R)-3alpha,7alpha,12alpha,24-Tetrahydroxy-5beta-cholestanoyl-CoA => 3alpha,7alpha,12alpha-Trihydroxy-5beta-24-oxocholestanoyl-CoA. Reaction R04812 (HSD17B4), as in step 3 of module M00862.
Step 14: 3alpha,7alpha,12alpha-Trihydroxy-5beta-24-oxocholestanoyl-CoA => Choloyl-CoA. Reaction R03719 (104487977), as in step 4 of module M00862.
Step 15: Choloyl-CoA => Cholic acid. Reaction R07296. No gene is listed for this step.
Step 16: From the product of step 2: 7alpha-Hydroxycholest-4-en-3-one => 7alpha-Hydroxy-5beta-cholestan-3-one. 7alpha-Hydroxy-5beta-cholestan-3-one + NADP+ <=> 7alpha-Hydroxycholest-4-en-3-one + NADPH + H+ (R04817, EC 1.3.1.3). Catalysed by 3-oxo-5-beta-steroid 4-dehydrogenase: 104493045.
Step 17: 7alpha-Hydroxy-5beta-cholestan-3-one => 3alpha,7alpha-Dihydroxy-5beta-cholestane. Reaction R04818 or R04819. No gene is listed for this step.
Step 18: 3alpha,7alpha-Dihydroxy-5beta-cholestane => 3alpha,7alpha,26-Trihydroxy-5beta-cholestane. Reaction R04806. No gene is listed for this step.
Step 19: 3alpha,7alpha,26-Trihydroxy-5beta-cholestane => 3alpha,7alpha-Dihydroxy-5beta-cholestan-26-al. Reaction R08758. No gene is listed for this step.
Step 20: 3alpha,7alpha-Dihydroxy-5beta-cholestan-26-al => 3alpha,7alpha-Dihydroxy-5beta-cholestanate. Reaction R08760. No gene is listed for this step.
Step 21: 3alpha,7alpha-Dihydroxy-5beta-cholestanate => (25R)-3alpha,7alpha-Dihydroxy-5beta-cholestanoyl-CoA. Reaction R08738. No gene is listed for this step.
Step 22: (25R)-3alpha,7alpha-Dihydroxy-5beta-cholestanoyl-CoA <=> (25S)-3alpha,7alpha-Dihydroxy-5beta-cholestanoyl-CoA (R08739, EC 5.1.99.4). Catalysed by alpha-methylacyl-CoA racemase: AMACR.
Step 23: (25S)-3alpha,7alpha-Dihydroxy-5beta-cholestanoyl-CoA => (24E)-3alpha,7alpha-Dihydroxy-5beta-cholest-24-enoyl-CoA. Reaction R08740 (ACOX2), as in step 5 of module M00862.
Step 24: (24E)-3alpha,7alpha-Dihydroxy-5beta-cholest-24-enoyl-CoA => (24R,25R)-3alpha,7alpha,24-Trihydroxy-5beta-cholestanoyl-CoA. Reaction R04809 (HSD17B4), as in step 6 of module M00862.
Step 25: (24R,25R)-3alpha,7alpha,24-Trihydroxy-5beta-cholestanoyl-CoA => 3alpha,7alpha-Dihydroxy-5beta-24-oxocholestanoyl-CoA. Reaction R04810 (HSD17B4), as in step 7 of module M00862.
Step 26: 3alpha,7alpha-Dihydroxy-5beta-24-oxocholestanoyl-CoA => Chenodeoxycholoyl-CoA. Reaction R04811 (104487977), as in step 8 of module M00862.
Step 27: Chenodeoxycholoyl-CoA => Chenodeoxycholate. Reaction R03974. No gene is listed for this step.

Further reactions:
  Cholesterol => Cerebrosterol. Cholesterol + [Reduced NADPH---hemoprotein reductase] + Oxygen <=> Cerebrosterol + [Oxidized NADPH---hemoprotein reductase] + H2O (R07207, EC 1.14.14.25). Catalysed by cholesterol 24-hydroxylase: 104496260.
  Cerebrosterol => (24S)-Cholest-5-ene-3beta,7alpha,24-triol. Cerebrosterol + [Reduced NADPH---hemoprotein reductase] + Oxygen <=> (24S)-Cholest-5-ene-3beta,7alpha,24-triol + [Oxidized NADPH---hemoprotein reductase] + H2O (R07208, EC 1.14.14.26). Catalysed by 24-hydroxycholesterol 7alpha-hydroxylase: 104500803.
  (24S)-Cholest-5-ene-3beta,7alpha,24-triol => 7alpha,24-Dihydroxy-4-cholesten-3-one. (24S)-Cholest-5-ene-3beta,7alpha,24-triol + NAD+ <=> 7alpha,24-Dihydroxy-4-cholesten-3-one + NADH + H+ (R08721, EC 1.1.1.181). Catalysed by cholest-5-ene-3beta,7alpha-diol 3beta-dehydrogenase: 104494633.
  Cholesterol => 25-Hydroxycholesterol. Cholesterol + Reduced acceptor + Oxygen <=> 25-Hydroxycholesterol + Acceptor + H2O (R07218, EC 1.14.99.38). Catalysed by cholesterol 25-hydroxylase: CH25H (104493609).
  25-Hydroxycholesterol => Cholest-5-ene-3beta,7alpha,25-triol. 25-Hydroxycholesterol + [Reduced NADPH---hemoprotein reductase] + Oxygen <=> Cholest-5-ene-3beta,7alpha,25-triol + [Oxidized NADPH---hemoprotein reductase] + H2O (R07209, EC 1.14.14.29). Catalysed by 25/26-hydroxycholesterol 7alpha-hydroxylase: 104494288.
  Cholest-5-ene-3beta,7alpha,25-triol => 7alpha,25-Dihydroxy-4-cholesten-3-one. Cholest-5-ene-3beta,7alpha,25-triol + NAD+ <=> 7alpha,25-Dihydroxy-4-cholesten-3-one + NADH + H+ (R08723, EC 1.1.1.181). Catalysed by cholest-5-ene-3beta,7alpha-diol 3beta-dehydrogenase: 104494633.
  Cholest-5-ene-3beta,26-diol => 7alpha,27-Dihydroxycholesterol. Cholest-5-ene-3beta,26-diol + [Reduced NADPH---hemoprotein reductase] + Oxygen <=> 7alpha,27-Dihydroxycholesterol + [Oxidized NADPH---hemoprotein reductase] + H2O (R07372, EC 1.14.14.23, 1.14.14.29). Catalysed by cholesterol 7alpha-monooxygenase: 104499095; 25/26-hydroxycholesterol 7alpha-hydroxylase: 104494288.
  7alpha,27-Dihydroxycholesterol => 7alpha,26-Dihydroxy-4-cholesten-3-one. 7alpha,27-Dihydroxycholesterol + NAD+ <=> 7alpha,26-Dihydroxy-4-cholesten-3-one + NADH + H+ (R08724, EC 1.1.1.181). Catalysed by cholest-5-ene-3beta,7alpha-diol 3beta-dehydrogenase: 104494633.
  3beta-Hydroxy-5-cholestenoate => 3beta,7alpha-Dihydroxy-5-cholestenoate. 3beta-Hydroxy-5-cholestenoate + Oxygen + NADPH + H+ <=> 3beta,7alpha-Dihydroxy-5-cholestenoate + NADP+ + H2O (R08727, EC 1.14.14.29). Catalysed by 25/26-hydroxycholesterol 7alpha-hydroxylase: 104494288.
  3beta,7alpha-Dihydroxy-5-cholestenoate => 7alpha-Hydroxy-3-oxo-4-cholestenoate. 3beta,7alpha-Dihydroxy-5-cholestenoate + NAD+ <=> 7alpha-Hydroxy-3-oxo-4-cholestenoate + NADH + H+ (R08728, EC 1.1.1.181). Catalysed by cholest-5-ene-3beta,7alpha-diol 3beta-dehydrogenase: 104494633.
  3alpha,7alpha-Dihydroxy-5beta-cholestane => 3alpha,7alpha,12alpha-Trihydroxy-5beta-cholestane. 3alpha,7alpha-Dihydroxy-5beta-cholestane + [Reduced NADPH---hemoprotein reductase] + Oxygen <=> 3alpha,7alpha,12alpha-Trihydroxy-5beta-cholestane + [Oxidized NADPH---hemoprotein reductase] + H2O (R07204, EC 1.14.14.139). Catalysed by sterol 12-alpha-hydroxylase: 104500507.

Modules complete in this genome:
  beta-Oxidation, peroxisome, tri/dihydroxycholestanoyl-CoA => choloyl/chenodeoxycholoyl-CoA (M00862)
